Organism: Idiomarina loihiensis L2TR, genome GCF_000008465.1 (Gammaproteobacteria); 3 of 4 orthologous groups of one pathway present.

- CsgA, Curli fimbriae curlin subunit, CsgA/CsgB family (COG6058): IL_RS00810 (WP_011233423.1, 135 aa)
- CsgE, Type VIII secretion (curli biogenesis) periplasmic component CsgE (COG6060): IL_RS00800 (WP_011233421.1, 125 aa)
- CsgF, Type VIII secretion (curli biogenesis) assembly factor CsgF (COG6061): IL_RS00795 (WP_011233420.1, 127 aa)
Not found in this genome: CsgC (COG6059)

Pathway or system: Type VIII secretion system.
